Galactose metabolism in Microvirga flocculans ATCC BAA 817
Subsystem of EMBL GEMs Microvirga flocculans ATCC BAA 817, a genome-scale metabolic model of Microvirga flocculans ATCC BAA 817. It holds 3 reactions and 1 gene.
The model file names no subsystems; reactions are grouped by the subsystem or pathway that their identifiers have in BiGG, VMH, KEGG or MetaCyc, so a group may be only a fragment of its pathway.

1. Galactose 1 phosphate uridylyltransferase (GALT), EC 2.7.7.64
   Alpha-D-Galactose 1-phosphate + H+ + UTP <-> Diphosphate + UDPgalactose  (cytosol)

2. Beta-glucuronidase (tryptophanyl) (GLCAASE3)
   H2O + Tryptophanyl-beta-D-glucuronide -> D-Glucuronate + H+ + L-Tryptophan  (cytosol)
   Genes: WP_027316202.1

3. Glucuronosyltransferase (tryptophanyl) (GLCURT)
   L-Tryptophan + UDP-D-glucuronate <-> UDP + Tryptophanyl-beta-D-glucuronide  (cytosol)